Organism: Triticum dicoccoides
Source: MapMan bin assignment (PLAZA 5.0)

Genes assigned to this bin (12):
LOC119327614, TRIDC1BG048620, TRIDC6BG039700, TRIDC7BG042300, LOC119303666, TRIDC5AG065170, TRIDC2BG009060, LOC119317036, LOC119312347, LOC119266425, TRIDC2AG007690, LOC119330683

MapMan bin: Cellular respiration > glycolysis > methylglyoxal degradation > lactoyl-glutathione lyase (GLX1)
Identifier: 2.1.2.1
Parent bin: Cellular respiration > glycolysis > methylglyoxal degradation
